Organism: Mycobacterium basiliense. Proteins placed by automatic annotation (unreviewed entries).

Sub-pathway: N(2)-acetyl-L-ornithine from L-glutamate
Step 1 of 4: amino-acid N-acetyltransferase (EC 2.3.1.1); glutamate N-acetyltransferase (EC 2.3.1.35). Genes: argJ (MB901379_02295, A0A447GE16)
  L-glutamate + acetyl-CoA = N-acetyl-L-glutamate + CoA + H(+) [RHEA:24292]
  N(2)-acetyl-L-ornithine + L-glutamate = N-acetyl-L-glutamate + L-ornithine [RHEA:15349]
Step 2 of 4: acetylglutamate kinase (EC 2.7.2.8). Genes: argB (MB901379_02296, A0A447GE22)
  N-acetyl-L-glutamate + ATP = N-acetyl-L-glutamyl 5-phosphate + ADP [RHEA:14629]
Step 3 of 4: N-acetyl-gamma-glutamyl-phosphate reductase (EC 1.2.1.38). Genes: argC (MB901379_02294, A0A447GDZ9)
  N-acetyl-L-glutamate 5-semialdehyde + phosphate + NADP(+) = N-acetyl-L-glutamyl 5-phosphate + NADPH + H(+) [RHEA:21588]
Step 4 of 4: acetylornithine transaminase (EC 2.6.1.11). Genes: argD (MB901379_02297, A0A447GE48)
  N(2)-acetyl-L-ornithine + 2-oxoglutarate = N-acetyl-L-glutamate 5-semialdehyde + L-glutamate [RHEA:18049]

Sub-pathway: carbamoyl phosphate from bicarbonate
Step 1 of 1: carbamoyl-phosphate synthase (glutamine-hydrolyzing) (EC 6.3.5.5). Genes: carA (MB901379_02026, A0A447GDE5)
  hydrogencarbonate + L-glutamine + 2 ATP + H2O = carbamoyl phosphate + L-glutamate + 2 ADP + phosphate + 2 H(+) [RHEA:18633]
  L-glutamine + H2O = L-glutamate + NH4(+) [RHEA:15889]
Step 1 of 1: carbamoyl-phosphate synthase (glutamine-hydrolyzing) (EC 6.3.5.5); carbamoyl-phosphate synthase (ammonia) (EC 6.3.4.16). Genes: carB (MB901379_02027, A0A3S4CV67)
  hydrogencarbonate + L-glutamine + 2 ATP + H2O = carbamoyl phosphate + L-glutamate + 2 ADP + phosphate + 2 H(+) [RHEA:18633]
  hydrogencarbonate + NH4(+) + 2 ATP = carbamoyl phosphate + 2 ADP + phosphate + 2 H(+) [RHEA:18029]

Sub-pathway: L-arginine from L-ornithine and carbamoyl phosphate
Step 2 of 3: argininosuccinate synthase (EC 6.3.4.5). Genes: argG (MB901379_02300, A0A447GE35)
  L-citrulline + L-aspartate + ATP = 2-(N(omega)-L-arginino)succinate + AMP + diphosphate + H(+) [RHEA:10932]
Step 3 of 3: argininosuccinate lyase (EC 4.3.2.1). Genes: argH (MB901379_02301, A0A3S4BI07)
  2-(N(omega)-L-arginino)succinate = fumarate + L-arginine [RHEA:24020]

Not placed at a step:
Other members. Genes: argR (MB901379_02299, A0A3S5CZR8)

Pathway: L-arginine biosynthesis (amino-acid biosynthesis) in Mycobacterium basiliense.
